Organism: Desulfoluna spongiiphila. Proteins placed by automatic annotation (unreviewed entries).

Sub-pathway: UDP-alpha-D-glucuronate from UDP-alpha-D-glucose
Step 1 of 1: UDP-glucose 6-dehydrogenase (EC 1.1.1.22). Genes: SAMN05216233_11992 (A0A1G5IEW7), SAMN05216233_13015 (A0A1G5JFN7)
  UDP-alpha-D-glucose + 2 NAD(+) + H2O = UDP-alpha-D-glucuronate + 2 NADH + 3 H(+) [RHEA:23596]

Pathway: UDP-alpha-D-glucuronate biosynthesis (nucleotide-sugar biosynthesis) in Desulfoluna spongiiphila.
